Nicotinate and nicotinamide metabolism - Shewanella oneidensis
KEGG pathway son00760
Organism: Shewanella oneidensis (Prokaryotes > Bacteria > other Gammaproteobacteria > Shewanella)
Projected from a reference pathway through KEGG orthologs, so not all of it need apply to this organism.
Class: Metabolism > Metabolism of cofactors and vitamins

NAD biosynthesis, aspartate => quinolinate => NAD (module M00115, complete in this genome):
1. L-Aspartate => Iminoaspartate. L-Aspartate + Oxygen <=> Iminoaspartate + Hydrogen peroxide (R00481, EC 1.4.3.16). Catalysed by L-aspartate oxidase: nadB (SO_1341).
2. Iminoaspartate => Quinolinate. Quinolinate + 2 H2O + Orthophosphate <=> Iminoaspartate + Glycerone phosphate (R04292, EC 2.5.1.72). Catalysed by quinolinate synthase: nadA (SO_2342).
3. Quinolinate => Nicotinate D-ribonucleotide. Nicotinate D-ribonucleotide + Diphosphate + CO2 <=> Quinolinate + 5-Phospho-alpha-D-ribose 1-diphosphate (R03348, EC 2.4.2.19). Catalysed by nicotinate-nucleotide pyrophosphorylase (carboxylating): nadC (SO_0419).
4. Nicotinate D-ribonucleotide <=> Deamino-NAD+. ATP + Nicotinate D-ribonucleotide <=> Diphosphate + Deamino-NAD+ (R03005, EC 2.7.7.18). Catalysed by nicotinate-nucleotide adenylyltransferase: nadD (SO_1171).
5. Deamino-NAD+ => NAD+. ATP + Deamino-NAD+ + Ammonia <=> AMP + Diphosphate + NAD+ (R00189, EC 6.3.1.5). Catalysed by NAD+ synthase: nadE (SO_2021).

Further reactions:
* Succinate semialdehyde => Succinate. Succinate semialdehyde + NAD+ + H2O <=> Succinate + NADH + H+ (R00713, EC 1.2.1.16). Catalysed by succinate-semialdehyde dehydrogenase / glutarate-semialdehyde dehydrogenase: puuC (SO_1275).
* Succinate semialdehyde => Succinate. Succinate semialdehyde + NADP+ + H2O <=> Succinate + NADPH + H+ (R00714, EC 1.2.1.16, 1.2.1.79). Catalysed by succinate-semialdehyde dehydrogenase / glutarate-semialdehyde dehydrogenase: puuC.
* Nicotinate D-ribonucleotide => Nicotinate D-ribonucleoside. Nicotinate D-ribonucleotide + H2O <=> Nicotinate D-ribonucleoside + Orthophosphate (R03346, EC 3.1.3.5). Catalysed by 5'-nucleotidase: SO_3317; 5'-nucleotidase: nagD (SO_2762); 5'/3'-nucleotidase: surE (SO_3435); 5'-nucleotidase / UDP-sugar diphosphatase: ushA (SO_2001).
* Nicotinate D-ribonucleoside <=> Nicotinate. Nicotinate D-ribonucleoside + Orthophosphate <=> Nicotinate + alpha-D-Ribose 1-phosphate + H+ (R02295, EC 2.4.2.1). Catalysed by purine-nucleoside phosphorylase: deoD (SO_0092), deoD (SO_1221), deoD (SO_2719).
* Deamino-NAD+ => Nicotinate D-ribonucleotide. Deamino-NAD+ + H2O <=> AMP + Nicotinate D-ribonucleotide (R03004, EC 3.6.1.9). Catalysed by nucleoside triphosphate diphosphatase: SO_3442.
* NAD+ => Nicotinamide D-ribonucleotide. NAD+ + H2O <=> AMP + Nicotinamide D-ribonucleotide (R00103, EC 3.6.1.9). Catalysed by nucleoside triphosphate diphosphatase: SO_3442.
* Nicotinamide D-ribonucleotide <=> NAD+. ATP + Nicotinamide D-ribonucleotide <=> Diphosphate + NAD+ (R00137, EC 2.7.7.18). Catalysed by nicotinate-nucleotide adenylyltransferase: nadD.
* NAD+ => NADP+. ATP + NAD+ <=> ADP + NADP+ (R00104, EC 2.7.1.23). Catalysed by NAD+ kinase: nadF (SO_1523).
* NAD+ => Nicotinamide. NAD+ + Histone N6-acetyl-L-lysine + H2O <=> Nicotinamide + Histone-L-lysine + O-Acetyl-ADP-ribose + H+ (R10633, EC 2.3.1.286). Catalysed by NAD-dependent protein deacetylase/lipoamidase: cobB (SO_1938).
* NAD+ => Nicotinamide. NAD+ + Protein N6-acetyl-L-lysine + H2O <=> Nicotinamide + Protein lysine + O-Acetyl-ADP-ribose + H+ (R10634, EC 2.3.1.286). Catalysed by NAD-dependent protein deacetylase/lipoamidase: cobB.
* NAD+ <=> NADP+. NADPH + NAD+ + H+ <=> NADP+ + NADH + H+ (R13176, EC 7.1.1.1). Catalysed by proton-translocating NAD(P)+ transhydrogenase subunit alpha: pntA (SO_3740); proton-translocating NAD(P)+ transhydrogenase subunit beta: pntB (SO_3741).
* Nicotinamide D-ribonucleotide <=> Nicotinamide. Nicotinamide D-ribonucleotide + Diphosphate <=> Nicotinamide + 5-Phospho-alpha-D-ribose 1-diphosphate (R01271, EC 2.4.2.12). Catalysed by nicotinamide phosphoribosyltransferase: nadV (SO_1981).
* Nicotinamide D-ribonucleotide => Nicotinate D-ribonucleotide. Nicotinamide D-ribonucleotide + H2O <=> Nicotinate D-ribonucleotide + Ammonia (R02322, EC 3.5.1.42). Catalysed by nicotinamide-nucleotide amidase: pncC (SO_0272).
* Nicotinamide D-ribonucleotide => Nicotinamide-beta-riboside. Nicotinamide D-ribonucleotide + H2O <=> Nicotinamide-beta-riboside + Orthophosphate (R02323, EC 3.1.3.5). Catalysed by 5'-nucleotidase: SO_3317; 5'-nucleotidase: nagD; 5'/3'-nucleotidase: surE; 5'-nucleotidase / UDP-sugar diphosphatase: ushA.
* Nicotinamide-beta-riboside <=> Nicotinamide. Nicotinamide-beta-riboside + Orthophosphate <=> Nicotinamide + alpha-D-Ribose 1-phosphate (R02294, EC 2.4.2.1). Catalysed by purine-nucleoside phosphorylase: deoD.

Modules complete in this genome:
* NAD biosynthesis, aspartate => quinolinate => NAD (M00115)
